Purine salvage in Methanogenium organophilum DSM 3596

Genome GCF_026684035.1 (Euryarchaeota); 3 of 5 orthologous groups present.

- XapA, Purine nucleoside phosphorylase (COG0005; EC 2.4.2.1): OU421_RS12570 (WP_268186449.1, 223 aa)
- Apt, Adenine/guanine phosphoribosyltransferases (COG0503; EC 2.4.2.7): OU421_RS03835 (WP_268187289.1, 183 aa)
- Hpt1, Hypoxanthine phosphoribosyltransferase (COG2236; EC  2.4.2.8;EC 2.4.2.22): OU421_RS05565 (WP_268187618.1, 225 aa)
Not found in this genome: DeoD (COG0813), HptA (COG0634)
